Organism: Lusitaniella coriacea LEGE 07157. Proteins placed by automatic annotation (unreviewed entries).

Sub-pathway: malonyl-CoA from acetyl-CoA
Step 1 of 1: biotin carboxylase (EC 6.3.4.14). Genes: accC (IQ249_03500, A0A8J7AWU6)
  N(6)-biotinyl-L-lysyl-[protein] + hydrogencarbonate + ATP = N(6)-carboxybiotinyl-L-lysyl-[protein] + ADP + phosphate + H(+) [RHEA:13501]
Step 1 of 1: acetyl-CoA carboxytransferase (EC 2.1.3.15). Genes: accA (IQ249_18415, A0A8J7DZ41), accD (IQ249_21125, A0A8J7E198)
  N(6)-carboxybiotinyl-L-lysyl-[protein] + acetyl-CoA = N(6)-biotinyl-L-lysyl-[protein] + malonyl-CoA [RHEA:54728]

Pathway: malonyl-CoA biosynthesis (lipid metabolism) in Lusitaniella coriacea LEGE 07157.
